L-proline degradation into L-glutamate in Sulfidibacter corallicola

Class: Amino-acid degradation. Proteins placed by automatic annotation (unreviewed entries).

Sub-pathway: L-glutamate from L-proline
Step 1 of 2: proline dehydrogenase (EC 1.5.5.2). Genes: J3U87_04765 (A0A8A4TRX0)
  L-proline + a quinone = (S)-1-pyrroline-5-carboxylate + a quinol + H(+) [RHEA:23784]
Step 2 of 2: L-glutamate gamma-semialdehyde dehydrogenase (EC 1.2.1.88). Genes: pruA (J3U87_14335, A0A8A4TWR4)
  L-glutamate 5-semialdehyde + NAD(+) + H2O = L-glutamate + NADH + 2 H(+) [RHEA:30235]
